cytokinin-O-glucosides biosynthesis

Organism: Sorghum bicolor
Source: SorghumBicolorCyc table of 20230103 (computationally predicted pathway/genome database)

Identifier: PWY-2902
Pathway class: Cytokinin Biosynthesis; Metabolic Clusters
Linked pathways: dihydrozeatin-9-N-glucoside -> cytokinins 9-N-glucoside biosynthesis; trans-zeatin -> trans-zeatin biosynthesis; cis-zeatin -> cis-zeatin biosynthesis
Evidence in the reference record: experimental
References: PMID 15342621

Summary (from the reference record of this pathway):
Glucosylation of cytokinins is a well recognized modification that is thought to play an important role in hormonal homeostasis. Several types of cytokinins conjugation exist which render cytokinins inactive: O-xylosylation, O-glucosylation, and N-glucosylation. Zeatin-O-glucoside occurs in all plants examined and is thought to be important in transport, storage, and protection against zeatin oxidases [PMID 4214594]. These suggested role are supported by the findings that O-glucosylation is reversible (these conjugates can be converted back into active cytokinins by β-glucosidases [PMID 8235622]), and the O-glucosides are resistant to cleavage of the N6-side chain by cytokinin oxidases [PMID 12721786]. To date a number of genes encoding UDP-O-glucosyltransferases have been characterized in several plants. The genetic manipulation leading to controlled expression of those enzymes should allow a more precise assessment of the function of O-glucosylated cytokinins in regulating growth and development [PMID 9874810].

Reactions in order:
1. UDP-α-D-glucose + dihydrozeatin-9-N-glucoside => H+ + dihydrozeatin-9-N-glucoside-O-glucoside + UDP (EC 2.4.1; RXN-4737)
   no enzyme is linked to this step in the database
2. UDP-α-D-glucose + cis-zeatin => cis-zeatin-O-glucoside + H+ + UDP (EC 2.4.1.215; RXN-4735)
   enzyme: UDP-glucose:cis-zeatin O-β-D-glucosyltransferase, encoded by Sobic.010G081600, Sobic.010G238400, Sobic.010G091100, Sobic.003G047800, Sobic.003G088450, Sobic.003G047600, Sobic.003G095000, Sobic.003G047500, Sobic.003G047700, Sobic.009G064300, Sobic.009G211800, Sobic.009G064500, Sobic.004G087100, Sobic.004G087200, Sobic.007G028200, Sobic.001G164900, Sobic.001G236400, Sobic.001G505800, Sobic.001G505900, Sobic.006G123700, Sobic.006G048000, Sobic.006G174400, Sobic.006G174300, Sobic.006G174000, Sobic.006G139900, Sobic.006G174500, Sobic.006G174600, Sobic.006G268100, Sobic.006G151600, Sobic.002G405000, Sobic.002G379700
3. UDP-α-D-glucose + dihydrozeatin => H+ + dihydrozeatin-O-glucoside + UDP (EC 2.4.1; RXN-4726)
   no enzyme is linked to this step in the database
4. UDP-α-D-glucose + trans-zeatin => H+ + trans-zeatin-O-glucoside + UDP (EC 2.4.1.203; RXN-4723)
   enzyme: UDP-glucose:trans-zeatin O-β-D-glucosyltransferase, encoded by Sobic.010G081600, Sobic.010G091100, Sobic.003G047800, Sobic.003G047600, Sobic.003G047500, Sobic.003G047700, Sobic.009G064300, Sobic.009G064500, Sobic.004G087100, Sobic.004G087200, Sobic.007G028200, Sobic.001G236400, Sobic.006G151600, Sobic.002G379700

Genes (31): Sobic.010G081600, Sobic.010G238400, Sobic.010G091100, Sobic.003G047800, Sobic.003G088450, Sobic.003G047600, Sobic.003G095000, Sobic.003G047500, Sobic.003G047700, Sobic.009G064300, Sobic.009G211800, Sobic.009G064500, Sobic.004G087100, Sobic.004G087200, Sobic.007G028200, Sobic.001G164900, Sobic.001G236400, Sobic.001G505800, Sobic.001G505900, Sobic.006G123700, Sobic.006G048000, Sobic.006G174400, Sobic.006G174300, Sobic.006G174000, Sobic.006G139900, Sobic.006G174500, Sobic.006G174600, Sobic.006G268100, Sobic.006G151600, Sobic.002G405000, Sobic.002G379700
